RNA processing > mRNA silencing > transacting siRNA pathway > endoribonuclease (DCL4)
Oropetium thomaeum, MapMan bin assignment (PLAZA 5.0)

Identifier: 16.9.1.3
Parent bin: RNA processing > mRNA silencing > transacting siRNA pathway

Genes assigned to this bin (1):
- Ot_Chr6_g12079
